NAD(+) biosynthesis in Halolactibacillus alkaliphilus

Class: Cofactor biosynthesis. Proteins placed by automatic annotation (unreviewed entries).

Sub-pathway: iminoaspartate from L-aspartate (oxidase route)
Step 1 of 1: L-aspartate oxidase (EC 1.4.3.16). Genes: HAL01_23980 (A0A511X4Q8)
  L-aspartate + O2 = iminosuccinate + H2O2 [RHEA:25876]

Sub-pathway: nicotinate D-ribonucleotide from nicotinate
Step 1 of 1: nicotinate phosphoribosyltransferase (EC 6.3.4.21); nicotinate-nucleotide diphosphorylase (carboxylating) (EC 2.4.2.19). Genes: pncB (HAL01_17590, A0A511X2Z5)
  5-phospho-alpha-D-ribose 1-diphosphate + nicotinate + ATP + H2O = nicotinate beta-D-ribonucleotide + ADP + phosphate + diphosphate [RHEA:36163]
  nicotinate beta-D-ribonucleotide + CO2 + diphosphate = quinolinate + 5-phospho-alpha-D-ribose 1-diphosphate + 2 H(+) [RHEA:12733]

Sub-pathway: quinolinate from iminoaspartate
Step 1 of 1: quinolinate synthase (EC 2.5.1.72). Genes: nadA (HAL01_24000, A0A511X4R5)
  iminosuccinate + dihydroxyacetone phosphate = quinolinate + phosphate + 2 H2O + H(+) [RHEA:25888]

Sub-pathway: nicotinate D-ribonucleotide from quinolinate
Step 1 of 1: nicotinate-nucleotide diphosphorylase (carboxylating) (EC 2.4.2.19). Genes: nadC (HAL01_23990, A0A511X4V3)
  nicotinate beta-D-ribonucleotide + CO2 + diphosphate = quinolinate + 5-phospho-alpha-D-ribose 1-diphosphate + 2 H(+) [RHEA:12733]

Sub-pathway: deamido-NAD(+) from nicotinate D-ribonucleotide
Step 1 of 1: nicotinate-nucleotide adenylyltransferase (EC 2.7.7.18). Genes: nadD (HAL01_05300, A0A511WZE6)
  nicotinate beta-D-ribonucleotide + ATP + H(+) = deamido-NAD(+) + diphosphate [RHEA:22860]

Sub-pathway: NAD(+) from deamido-NAD(+) (ammonia route)
Step 1 of 1: NAD(+) synthase (EC 6.3.1.5). Genes: nadE (HAL01_04810, A0A511WYB1)
  deamido-NAD(+) + NH4(+) + ATP = AMP + diphosphate + NAD(+) + H(+) [RHEA:21188]
